Clusters of the STRING functional association network
Organism: Bacteroides intestinalis DSM 17393
Each line gives the genes, then the name.

EDV03062.1, EDV04351.1, EDV04517.1, EDV04520.1, EDV04621.1, EDV04903.1, EDV04905.1, EDV04906.1, EDV04907.1, EDV04908.1, EDV05724.1 -> Mixed, incl. FMN-binding split barrel, and dephospho-CoA kinase activity
EDV04351.1, EDV04903.1, EDV04905.1, EDV04906.1, EDV04907.1, EDV04908.1 -> Mixed, incl. dephospho-CoA kinase activity, and Putative zinc ribbon domain
EDV07109.1, ddl, EDV07111.1, EDV07112.1, EDV07113.1 -> Mixed, incl. D-Alanine metabolism, and Rhodanese Homology Domain
EDV04343.1, EDV04344.1, EDV04345.1, EDV04346.1, EDV04347.1, EDV04348.1 -> Mixed, incl. Ribosomal protein S13-like, H2TH, and Methyltransferase domain
EDV07130.1, EDV03067.1, EDV03068.1, EDV03069.1, EDV03070.1, EDV03071.1, EDV03072.1, EDV03073.1, EDV04364.1, EDV04365.1, EDV04366.1, EDV04368.1, EDV04370.1, EDV04371.1, EDV04372.1, EDV04373.1, EDV04374.1, EDV04697.1, EDV04698.1, EDV04699.1, EDV04700.1 -> Mixed, incl. Aldo/keto reductase family, and FMN binding
EDV07130.1, EDV03067.1, EDV03068.1, EDV03069.1, EDV03070.1, EDV03071.1, EDV03072.1, EDV03073.1, EDV04697.1, EDV04698.1, EDV04699.1, EDV04700.1 -> Mixed, incl. Aldo/keto reductase family, and Ribbon-helix-helix
EDV03067.1, EDV03069.1, EDV03070.1, EDV03071.1, EDV03072.1, EDV03073.1 -> Mixed, incl. Ribbon-helix-helix, and Flavin reductase like domain
EDV07130.1, EDV03068.1, EDV04697.1, EDV04698.1, EDV04699.1 -> Aldo/keto reductase family, and Peroxiredoxin activity
EDV04368.1, EDV04370.1, EDV04371.1, EDV04372.1, EDV04373.1, EDV04374.1 -> Mixed, incl. Putative C-S lyase, and NADPH-dependent FMN reductase-like
EDV07511.1, EDV06914.1, EDV06915.1, EDV06916.1, EDV06921.1, EDV06922.1, EDV06923.1, EDV05862.1, EDV05974.1, EDV05975.1, EDV05976.1, EDV06831.1, EDV06842.1, EDV03406.1, EDV04352.1, EDV04367.1, EDV04369.1, EDV04526.1, EDV04618.1, EDV04619.1, EDV04620.1, EDV04622.1, EDV04623.1, EDV04624.1, EDV04902.1, EDV04904.1, EDV05173.1, EDV05219.1, EDV05672.1, EDV05673.1, EDV05675.1, EDV05676.1, EDV05726.1, EDV05727.1, EDV05728.1, EDV05730.1 -> Mixed, incl. Transcription regulator HTH, AraC- type, and Helix_turn_helix, arabinose operon control protein
EDV07511.1, EDV05862.1, EDV05974.1, EDV05975.1, EDV05976.1, EDV06831.1, EDV06842.1, EDV03406.1, EDV04352.1, EDV04367.1, EDV04369.1, EDV04526.1, EDV04618.1, EDV04619.1, EDV04620.1, EDV04622.1, EDV04623.1, EDV04624.1, EDV04902.1, EDV04904.1, EDV05173.1, EDV05219.1, EDV05672.1, EDV05673.1, EDV05675.1, EDV05676.1 -> Mixed, incl. Transcription regulator HTH, AraC- type, and ATPase inhibitor activity
EDV07511.1, EDV05862.1, EDV05974.1, EDV05975.1, EDV05976.1, EDV06831.1, EDV06842.1, EDV03406.1, EDV04352.1, EDV04367.1, EDV04369.1, EDV04526.1, EDV04902.1, EDV04904.1, EDV05173.1, EDV05219.1, EDV05672.1, EDV05673.1, EDV05675.1, EDV05676.1 -> Mixed, incl. Transcription regulator HTH, AraC- type, and ABC transporter Uup, C-terminal
EDV07511.1, EDV05862.1, EDV06831.1, EDV06842.1, EDV03406.1, EDV04352.1, EDV04367.1, EDV04369.1, EDV04526.1, EDV04902.1, EDV04904.1, EDV05173.1, EDV05219.1 -> Transcription regulator HTH, AraC- type, and ATPase inhibitor activity
EDV06831.1, EDV04352.1, EDV04902.1, EDV04904.1, EDV05173.1, EDV05219.1 -> Transcription regulator HTH, AraC- type, and ATPase inhibitor activity
EDV04618.1, EDV04619.1, EDV04620.1, EDV04622.1, EDV04623.1, EDV04624.1 -> Mixed, incl. Putative zinc ribbon domain, and Cupin domain
trxB, EDV05036.1, EDV05037.1, EDV05038.1, EDV05039.1 -> Mixed, incl. Response to superoxide, and Lipoprotein localisation LolA/LolB/LppX
EDV06914.1, EDV06915.1, EDV06916.1, EDV06921.1, EDV06922.1, EDV06923.1 -> Mixed, incl. Lipid degradation, and Domain of unknown function (DUF4373)
EDV06635.1, cobU, cobT, cobS, cobC, cobD, EDV03222.1, cobQ, EDV03224.1, EDV03228.1, cobB, EDV03237.1, cobJ, cbiE, cobM, cbiD, EDV03242.1, EDV03243.1, EDV03244.1, EDV03246.1, EDV03247.1, EDV03248.1, EDV03249.1, EDV03250.1, EDV03251.1, EDV03252.1, azlD, EDV03254.1, EDV05812.1, EDV05813.1, EDV05814.1, EDV05815.1, EDV05816.1, EDV05817.1, EDV05818.1 -> Mixed, incl. Cobalamin metabolic process, and Serpin domain
EDV06635.1, cobU, cobT, cobS, cobC, cobD, EDV03222.1, cobQ, EDV03224.1, EDV03228.1, cobB, EDV03237.1, cobJ, cbiE, cobM, cbiD, EDV03242.1, EDV03243.1, EDV03244.1, EDV03254.1 -> Cobalamin metabolic process, and Protein of unknown function DUF2809
cobU, cobT, cobS, cobC, cobD, EDV03222.1, cobQ, EDV03237.1, cobJ, cbiE, cobM, cbiD, EDV03254.1 -> Cobalamin metabolic process
cobJ, cbiE, cobM, cbiD, EDV03254.1 -> Tetrapyrrole methylase
EDV03246.1, EDV03247.1, EDV03248.1, EDV03249.1, EDV03250.1, EDV03251.1, EDV03252.1, azlD, EDV05812.1, EDV05813.1, EDV05814.1, EDV05815.1, EDV05816.1, EDV05817.1, EDV05818.1 -> Mixed, incl. Serpin domain, and Periplasmic binding protein
EDV03246.1, EDV03247.1, EDV03248.1, EDV03249.1, EDV03250.1, EDV03251.1, EDV03252.1 -> Mixed, incl. Periplasmic binding protein, and ABC transporter, permease protein, BtuC-like
EDV05814.1, EDV05815.1, EDV05816.1, EDV05817.1, EDV05818.1 -> Mixed, incl. FecCD transport family, and Periplasmic binding protein
EDV07801.1, EDV07802.1, EDV07803.1, EDV07804.1, EDV07805.1, EDV07806.1, EDV07807.1, EDV05990.1, EDV04232.1, EDV04233.1, EDV04234.1, EDV04235.1, EDV04236.1, EDV04237.1, EDV04244.1, EDV04245.1, EDV04410.1, EDV04411.1, EDV04687.1, EDV04688.1, EDV04689.1, EDV04691.1, EDV04692.1, EDV04693.1, EDV04694.1, EDV04695.1, EDV04696.1 -> Mixed, incl. Histidine kinase, and LytTR DNA-binding domain
EDV07805.1, EDV07806.1, EDV05990.1, EDV04232.1, EDV04233.1, EDV04234.1, EDV04235.1, EDV04236.1, EDV04237.1, EDV04244.1, EDV04245.1, EDV04410.1, EDV04411.1, EDV04687.1, EDV04688.1, EDV04689.1, EDV04691.1, EDV04692.1, EDV04693.1, EDV04694.1, EDV04695.1, EDV04696.1 -> Mixed, incl. Histidine kinase, and LytTR DNA-binding domain
EDV07805.1, EDV07806.1, EDV05990.1, EDV04232.1, EDV04233.1, EDV04234.1, EDV04235.1, EDV04236.1, EDV04237.1, EDV04244.1, EDV04245.1, EDV04693.1, EDV04694.1 -> Histidine kinase, and LytTR DNA-binding domain
EDV05990.1, EDV04244.1, EDV04245.1, EDV04693.1, EDV04694.1 -> LytTr DNA-binding domain, and Histidine kinase
EDV04233.1, EDV04234.1, EDV04235.1, EDV04236.1, EDV04237.1 -> Histidine kinase, and CAAX-box protein processing
EDV05763.1, EDV05764.1, EDV05765.1, EDV05767.1, EDV05770.1, RseP -> Mixed, incl. Exoribonuclease activity, and Protein of unknown function DUF3137
EDV04687.1, EDV04688.1, EDV04689.1, EDV04691.1, EDV04692.1, EDV04695.1 -> Mixed, incl. DJ-1/PfpI, and 4Fe-4S dicluster domain
EDV07801.1, EDV07802.1, EDV07803.1, EDV07804.1, EDV07807.1 -> Mixed, incl. Site of DNA damage, and Transposase activity
EDV03292.1, EDV03293.1, EDV03294.1, nhaA, EDV03336.1, EDV03338.1, EDV03341.1, EDV03343.1, EDV03344.1, EDV03345.1, EDV03347.1, EDV03348.1, EDV03350.1, EDV03500.1, EDV03501.1, EDV03767.1, EDV03768.1, EDV04885.1, EDV04886.1, EDV04887.1, EDV05426.1, EDV05427.1 -> Mostly uncharacterized, incl. Gcn5-related N-acetyltransferase, and Choloylglycine hydrolase/NAAA C-terminal
EDV03292.1, EDV03293.1, EDV03294.1, nhaA, EDV03336.1, EDV03338.1, EDV03500.1, EDV03501.1, EDV03767.1, EDV03768.1, EDV04885.1, EDV04886.1, EDV04887.1 -> Mixed, incl. Gcn5-related N-acetyltransferase, and Choloylglycine hydrolase/NAAA C-terminal
EDV03767.1, EDV03768.1, EDV04885.1, EDV04886.1, EDV04887.1 -> Gcn5-related N-acetyltransferase, and Guanosine tetraphosphate metabolic process
nhaA, EDV03336.1, EDV03338.1, EDV03500.1, EDV03501.1 -> Mixed, incl. Regulation of pH, and Choloylglycine hydrolase/NAAA C-terminal
EDV03341.1, EDV03343.1, EDV03344.1, EDV03345.1, EDV03347.1, EDV03348.1, EDV03350.1 -> Mixed, incl. Dihydrofolate reductase activity, and Metal ion transmembrane transporter activity
EDV05921.1, EDV05922.1, EDV06638.1, EDV06639.1, EDV06640.1, EDV03209.1, EDV03211.1, EDV03212.1, EDV03213.1, EDV03804.1, EDV03805.1, EDV03806.1, EDV03807.1, EDV03808.1, EDV03809.1, EDV03810.1, EDV04057.1, EDV04058.1, EDV04059.1, EDV04307.1, EDV04308.1, EDV04495.1, EDV04496.1, EDV04497.1, EDV04499.1, EDV04527.1, EDV04724.1, EDV04725.1, EDV04726.1, crcB, EDV05362.1 -> Mostly uncharacterized, incl. Integral component of plasma membrane, and Ricin B-like lectins
EDV03209.1, EDV03211.1, EDV03212.1, EDV03213.1, EDV03804.1, EDV03805.1, EDV03806.1, EDV03807.1, EDV03808.1, EDV03809.1, EDV03810.1, EDV04057.1, EDV04058.1, EDV04059.1, EDV04307.1, EDV04308.1, EDV04527.1, EDV05362.1 -> Mostly uncharacterized, incl. Ricin B-like lectins, and Domain of unknown function
EDV03209.1, EDV03211.1, EDV03212.1, EDV03213.1, EDV04057.1, EDV04058.1, EDV04059.1, EDV04307.1, EDV04308.1, EDV04527.1, EDV05362.1 -> Mostly uncharacterized, incl. Chromosome condensation, and Recombinase, conserved site
